A KEGG organism pathway
Organism: Jeotgalicoccus sp. ATCC 8456 (Prokaryotes > Bacteria > Bacilli > Jeotgalicoccus)
The steps and any description are KEGG's general ones. This genome's genes are matched to them by orthology.

Reactions
* Nicotinate D-ribonucleotide <=> Deamino-NAD+. ATP + Nicotinate D-ribonucleotide <=> Diphosphate + Deamino-NAD+ (R03005, EC 2.7.7.1, 2.7.7.18). Catalysed by nicotinate-nucleotide adenylyltransferase: nadD (JEM45_02585); HTH-type transcriptional regulator, transcriptional repressor of NAD biosynthesis genes: JEM45_06465.
* Deamino-NAD+ => NAD+. ATP + Deamino-NAD+ + Ammonia <=> AMP + Diphosphate + NAD+ (R00189, EC 6.3.1.5). Catalysed by NAD+ synthase: nadE (JEM45_10595).
* Succinate semialdehyde => Succinate. Succinate semialdehyde + NAD+ + H2O <=> Succinate + NADH + H+ (R00713, EC 1.2.1.16). Catalysed by succinate-semialdehyde dehydrogenase / glutarate-semialdehyde dehydrogenase: JEM45_00590.
* Succinate semialdehyde => Succinate. Succinate semialdehyde + NADP+ + H2O <=> Succinate + NADPH + H+ (R00714, EC 1.2.1.16, 1.2.1.79). Catalysed by succinate-semialdehyde dehydrogenase / glutarate-semialdehyde dehydrogenase: JEM45_00590.
* Nicotinate D-ribonucleotide <=> Nicotinate. Nicotinate D-ribonucleotide + Diphosphate + ADP + Orthophosphate <=> Nicotinate + 5-Phospho-alpha-D-ribose 1-diphosphate + ATP + H2O + H+ (R01724, EC 6.3.4.21). Catalysed by nicotinate phosphoribosyltransferase: JEM45_10590.
* Nicotinate D-ribonucleoside <=> Nicotinate. Nicotinate D-ribonucleoside + Orthophosphate <=> Nicotinate + alpha-D-Ribose 1-phosphate + H+ (R02295, EC 2.4.2.1). Catalysed by purine-nucleoside phosphorylase: deoD (JEM45_01750).
* Nicotinamide D-ribonucleotide <=> NAD+. ATP + Nicotinamide D-ribonucleotide <=> Diphosphate + NAD+ (R00137, EC 2.7.7.1, 2.7.7.18). Catalysed by nicotinate-nucleotide adenylyltransferase: nadD; HTH-type transcriptional regulator, transcriptional repressor of NAD biosynthesis genes: JEM45_06465.
* NAD+ => NADP+. ATP + NAD+ <=> ADP + NADP+ (R00104, EC 2.7.1.23). Catalysed by NAD+ kinase: JEM45_00970, JEM45_04580.
* Nicotinamide-beta-riboside <=> Nicotinamide. Nicotinamide-beta-riboside + Orthophosphate <=> Nicotinamide + alpha-D-Ribose 1-phosphate (R02294, EC 2.4.2.1). Catalysed by purine-nucleoside phosphorylase: deoD.
* Nicotinamide-beta-riboside => Nicotinamide D-ribonucleotide. ATP + Nicotinamide-beta-riboside <=> ADP + Nicotinamide D-ribonucleotide (R02324, EC 2.7.1.22). Catalysed by HTH-type transcriptional regulator, transcriptional repressor of NAD biosynthesis genes: JEM45_06465.

Name of this pathway: Nicotinate and nicotinamide metabolism - Jeotgalicoccus sp. ATCC 8456
KEGG pathway jea00760
Class: Metabolism > Metabolism of cofactors and vitamins
